FMN biosynthesis in Oryza sativa Indica Group

Class: Cofactor biosynthesis. Proteins placed by automatic annotation (unreviewed entries).

Other members. Genes: OsI_33028 (A2Z5V0), OsI_33938 (A2Z899)
